Organism: Arabidopsis thaliana
Source: MapMan bin assignment (Mercator4 X4, Ensembl Plants 39)

Genes assigned to this bin (1):
- GC5 (golgin Putative 5)

MapMan bin: Vesicle trafficking > target membrane tethering > Golgi membrane tethering factors > GC5/TMF-type golgin
Identifier: 22.7.8.6
Parent bin: Vesicle trafficking > target membrane tethering > Golgi membrane tethering factors
